Organism: Ceratophyllum demersum
Source: MapMan bin assignment (PLAZA 5.0)

Genes assigned to this bin (1):
- CDE11G0255

MapMan bin: Cell cycle organisation > germline development > male germ cell division > transcription factor (DUO1)
Identifier: 13.7.1.1
Parent bin: Cell cycle organisation > germline development > male germ cell division
